Organism: Homo sapiens
Evidence: text mining, prediction, high-throughput screens or automatic expansion of pathway diagrams; not curated as such by hand

Text-mined or predicted regulation:
1. CREB1 (Cyclic AMP-responsive element-binding protein 1) induces transcription of [this gene product] [GEREDB; PMID 17889508]
2. SP1 (Transcription factor Sp1) induces transcription of [this gene product] [GEREDB; PMID 17889508]
3. Transcription factors without a cited paper, each regulates transcription of [this gene product]: CTCF, FOS, GATA3, PRDM14 [PAZAR, DoRothEA confidence D]; EGR1 [RegNetwork, TRED, DoRothEA confidence D]; GATA2 [HOCOMOCO, PAZAR, DoRothEA confidence C]; SMAD4, ZNF584 [ReMap, DoRothEA confidence D]

Target: CCKBR
Identifier: P32239
Protein name: Gastrin/cholecystokinin type B receptor